Pathway: Starch and sucrose metabolism - Hymenobacter cellulosilyticus
KEGG pathway hcu00500
Organism: Hymenobacter cellulosilyticus (Prokaryotes > Bacteria > Bacteroidota > Hymenobacter)
Genes are placed on KEGG's reference pathway by orthology. The organism may not use every step.
Class: Metabolism > Carbohydrate metabolism

Glycogen biosynthesis, glucose-1P => glycogen/starch (module M00854, partly present)
1) D-Glucose 1-phosphate => UDP-glucose. UTP + D-Glucose 1-phosphate <=> Diphosphate + UDP-glucose (R00289, EC 2.7.7.9). Catalysed by UTP--glucose-1-phosphate uridylyltransferase: MUN79_09875.
2) UDP-glucose => Amylose. Reaction R00292. No gene is listed for this step.
3) From the substrate of step 1: D-Glucose 1-phosphate => ADP-glucose. Reaction R00948. No gene is listed for this step.
4) ADP-glucose => Amylose. ADP-glucose + Amylose <=> ADP + Amylose (R02421, EC 2.4.1.21). Catalysed by starch synthase: MUN79_05480.
5) Amylose <=> Starch (R02110, EC 2.4.1.18). Catalysed by 1,4-alpha-glucan branching enzyme: MUN79_25075.

Further reactions
Starch => D-Glucose 1-phosphate. Starch + Orthophosphate <=> Amylose + D-Glucose 1-phosphate (R02111, EC 2.4.1.1). Catalysed by glycogen phosphorylase: glgP (MUN79_05140); 4-alpha-glucanotransferase: MUN79_03875; pullulanase: pulA (MUN79_03570).
D-Glucose 6-phosphate <=> D-Fructose 6-phosphate (R00771, EC 5.3.1.9). Catalysed by transaldolase / glucose-6-phosphate isomerase: MUN79_09815.
UDP-glucose + D-Glucose 6-phosphate => alpha,alpha'-Trehalose 6-phosphate. UDP-glucose + alpha-D-Glucose 6-phosphate <=> UDP + alpha,alpha'-Trehalose 6-phosphate (R02737, EC 2.4.1.15). Catalysed by trehalose 6-phosphate synthase/phosphatase: MUN79_22015.
alpha,alpha'-Trehalose 6-phosphate => alpha,alpha-Trehalose. alpha,alpha'-Trehalose 6-phosphate + H2O <=> alpha,alpha-Trehalose + Orthophosphate (R02778, EC 3.1.3.12). Catalysed by trehalose 6-phosphate synthase/phosphatase: MUN79_22015.
Cellobiose => D-Glucose. Cellobiose + H2O <=> 2 D-Glucose (R00306, EC 3.2.1.21). Catalysed by beta-glucosidase: MUN79_03960, MUN79_09680, bglX (MUN79_09735), MUN79_09800.
Cellulose => Cellodextrin. Cellulose + H2O <=> Cellulose + Cellodextrin (R11307, EC 3.2.1.4). Catalysed by endoglucanase: MUN79_25500.
Cellodextrin => Cellobiose + D-Glucose. Cellodextrin + (n-2) H2O <=> (n-2) D-Glucose + Cellobiose (R02887, EC 3.2.1.21). Catalysed by beta-glucosidase: MUN79_03960, MUN79_09680, bglX, MUN79_09800.
Cellodextrin <=> Cellobiose (R11308, EC 3.2.1.4). Catalysed by endoglucanase: MUN79_25500.
Starch <=> Dextrin + Maltose (R02112, EC 3.2.1.1, 3.2.1.133). Catalysed by alpha-amylase: MUN79_00160, MUN79_17465, MUN79_23210; cyclomaltodextrinase / maltogenic alpha-amylase / neopullulanase: MUN79_23530.
Maltose => D-Glucose. Maltose + H2O <=> 2 D-Glucose (R00028, EC 3.2.1.20). Catalysed by alpha-glucosidase: MUN79_25605.
Maltose => D-Glucose + Amylose. Amylose + n D-Glucose <=> n Maltose (R05196, EC 2.4.1.25). Catalysed by 4-alpha-glucanotransferase: MUN79_03875.
Cyclomaltodextrin => Maltodextrin. Cyclomaltodextrin + H2O <=> Maltodextrin (R03122, EC 3.2.1.54). Catalysed by cyclomaltodextrinase / maltogenic alpha-amylase / neopullulanase: MUN79_23530.
Maltodextrin => Maltose. Maltodextrin + H2O <=> Maltose (R11262, EC 3.2.1.1, 3.2.1.133). Catalysed by alpha-amylase: MUN79_00160, MUN79_17465, MUN79_23210; cyclomaltodextrinase / maltogenic alpha-amylase / neopullulanase: MUN79_23530.
Sucrose => D-Glucose + D-Fructose. Sucrose + H2O <=> D-Fructose + D-Glucose (R00801, EC 3.2.1.20). Catalysed by alpha-glucosidase: MUN79_25605.
D-Fructose => D-Fructose 6-phosphate. ATP + D-Fructose <=> ADP + D-Fructose 6-phosphate (R00760, EC 2.7.1.4). Catalysed by fructokinase: MUN79_22890.
beta-D-Glucoside => D-Glucose. beta-D-Glucoside + H2O <=> D-Glucose + ROH (R03527, EC 3.2.1.21). Catalysed by beta-glucosidase: MUN79_03960, MUN79_09680, bglX, MUN79_09800.
